Organism: Ananas comosus
Source: MapMan bin assignment (PLAZA 5.0)

Genes assigned to this bin (1):
- LOC109710958 (uncharacterized LOC109710958)

MapMan bin: Lipid metabolism > sphingolipid biosynthesis > ceramide glucosyltransferase (GCS)
Identifier: 5.4.12
Parent bin: Lipid metabolism > sphingolipid biosynthesis
